Organism: Chenopodium quinoa
Source: MapMan bin assignment (PLAZA 5.0)

Genes assigned to this bin (3):
- LOC110697668 (E3 ubiquitin-protein ligase KEG-like)
- LOC110718373 (E3 ubiquitin-protein ligase KEG-like)
- AUR62026885

MapMan bin: Phytohormone action > abscisic acid > perception and signalling > signal transducer (KEG)
Identifier: 11.1.2.4
Parent bin: Phytohormone action > abscisic acid > perception and signalling
